Organism: Peronospora effusa. Proteins placed by automatic annotation (unreviewed entries).

Sub-pathway: L-leucine from 3-methyl-2-oxobutanoate
Step 3 of 4: 3-isopropylmalate dehydrogenase (EC 1.1.1.85). Genes: DD238_001631 (A0A3M6VJ94)
  (2R,3S)-3-isopropylmalate + NAD(+) = 4-methyl-2-oxopentanoate + CO2 + NADH [RHEA:32271]

Not placed at a step:
Other members. Genes: DD238_000005 (A0A3M6VU39)

Pathway: L-leucine biosynthesis (amino-acid biosynthesis) in Peronospora effusa.
